A KEGG organism pathway
Organism: Megasphaera sueciensis (Prokaryotes > Bacteria > other Bacillota > Megasphaera)
The steps and any description are KEGG's general ones. This genome's genes are matched to them by orthology.
Only part of this genome's gene assignments is listed here.

[Reactions]
  7-Carboxy-7-carbaguanine => 7-Cyano-7-carbaguanine. 2 ATP + Ammonia + 7-Carboxy-7-carbaguanine <=> 2 AMP + 2 Diphosphate + 7-Cyano-7-carbaguanine (R09978, EC 6.3.4.20). Catalysed by 7-cyano-7-deazaguanine synthase: queC (NXG62_10365).

Name of this pathway: Folate biosynthesis - Megasphaera sueciensis
KEGG pathway msue00790
Class: Metabolism > Metabolism of cofactors and vitamins
